A KEGG organism pathway
Organism: Sphingomonas sanxanigenens (Prokaryotes > Bacteria > Alphaproteobacteria > Sphingomonas)
Derived from the reference map by orthology, which does not show that the pathway is active here.

Reaction sequence 1
1. Acetyl-[acyl-carrier protein] + Malonyl-[acyl-carrier protein] => Acetoacetyl-[acp]. Acetyl-[acyl-carrier protein] + Malonyl-[acyl-carrier protein] <=> Acetoacetyl-[acp] + CO2 + Acyl-carrier protein (R04355, EC 2.3.1.179). Catalysed by 3-oxoacyl-[acyl-carrier-protein] synthase II: NX02_11590.
2. Acetoacetyl-[acp] <=> (3R)-3-Hydroxybutanoyl-[acyl-carrier protein]. (3R)-3-Hydroxybutanoyl-[acyl-carrier protein] + NADP+ <=> Acetoacetyl-[acp] + NADPH + H+ (R04533, EC 1.1.1.100). Catalysed by 3-oxoacyl-[acyl-carrier protein] reductase: NX02_03085, NX02_05125, NX02_07870, NX02_07885, NX02_08780, NX02_10545, NX02_11600, NX02_12315, NX02_14715, NX02_18580, NX02_18585, NX02_22610, NX02_23010, NX02_26635, NX02_14800.
3. (3R)-3-Hydroxybutanoyl-[acyl-carrier protein] <=> But-2-enoyl-[acyl-carrier protein]. (3R)-3-Hydroxybutanoyl-[acyl-carrier protein] <=> But-2-enoyl-[acyl-carrier protein] + H2O (R04428, EC 4.2.1.59). Catalysed by 3-hydroxyacyl-[acyl-carrier-protein] dehydratase: NX02_14325.
4. But-2-enoyl-[acyl-carrier protein] <=> Butyryl-[acp]. Butyryl-[acp] + NAD+ <=> But-2-enoyl-[acyl-carrier protein] + NADH + H+ (R04429, EC 1.3.1.9). Catalysed by enoyl-[acyl-carrier protein] reductase I: NX02_02285, NX02_02715, NX02_09570, NX02_20865, NX02_27450; enoyl-[acyl-carrier protein] reductase II: NX02_21160. Alternatively: Butyryl-[acp] + NADP+ <=> But-2-enoyl-[acyl-carrier protein] + NADPH + H+ (R04430, EC 1.3.1.10). Catalysed by enoyl-[acyl-carrier protein] reductase I: NX02_02285, NX02_02715, NX02_09570, NX02_20865, NX02_27450.
5. Butyryl-[acp] + Malonyl-[acyl-carrier protein] => 3-Oxohexanoyl-[acp]. Butyryl-[acp] + Malonyl-[acyl-carrier protein] <=> 3-Oxohexanoyl-[acp] + CO2 + Acyl-carrier protein (R04952, EC 2.3.1.179). Catalysed by 3-oxoacyl-[acyl-carrier-protein] synthase II: NX02_11590.
6. 3-Oxohexanoyl-[acp] <=> (3R)-3-Hydroxyhexanoyl-[acyl-carrier protein]. (3R)-3-Hydroxyhexanoyl-[acyl-carrier protein] + NADP+ <=> 3-Oxohexanoyl-[acp] + NADPH + H+ (R04953, EC 1.1.1.100). Catalysed by 3-oxoacyl-[acyl-carrier protein] reductase: NX02_03085, NX02_05125, NX02_07870, NX02_07885, NX02_08780, NX02_10545, NX02_11600, NX02_12315, NX02_14715, NX02_18580, NX02_18585, NX02_22610, NX02_23010, NX02_26635, NX02_14800.
7. (3R)-3-Hydroxyhexanoyl-[acyl-carrier protein] <=> trans-Hex-2-enoyl-[acp]. (3R)-3-Hydroxyhexanoyl-[acyl-carrier protein] <=> trans-Hex-2-enoyl-[acp] + H2O (R04954, EC 4.2.1.59). Catalysed by 3-hydroxyacyl-[acyl-carrier-protein] dehydratase: NX02_14325.
8. trans-Hex-2-enoyl-[acp] <=> Hexanoyl-[acp]. Hexanoyl-[acp] + NAD+ <=> trans-Hex-2-enoyl-[acp] + NADH + H+ (R04955, EC 1.3.1.9). Catalysed by enoyl-[acyl-carrier protein] reductase I: NX02_02285, NX02_02715, NX02_09570, NX02_20865, NX02_27450; enoyl-[acyl-carrier protein] reductase II: NX02_21160. Alternatively: Hexanoyl-[acp] + NADP+ <=> trans-Hex-2-enoyl-[acp] + NADPH + H+ (R04956, EC 1.3.1.10). Catalysed by enoyl-[acyl-carrier protein] reductase I: NX02_02285, NX02_02715, NX02_09570, NX02_20865, NX02_27450.
9. Hexanoyl-[acp] + Malonyl-[acyl-carrier protein] => 3-Oxooctanoyl-[acp]. Hexanoyl-[acp] + Malonyl-[acyl-carrier protein] <=> 3-Oxooctanoyl-[acp] + CO2 + Acyl-carrier protein (R04957, EC 2.3.1.179). Catalysed by 3-oxoacyl-[acyl-carrier-protein] synthase II: NX02_11590.
10. 3-Oxooctanoyl-[acp] <=> (3R)-3-Hydroxyoctanoyl-[acyl-carrier protein]. (3R)-3-Hydroxyoctanoyl-[acyl-carrier protein] + NADP+ <=> 3-Oxooctanoyl-[acp] + NADPH + H+ (R04536, EC 1.1.1.100). Catalysed by 3-oxoacyl-[acyl-carrier protein] reductase: NX02_03085, NX02_05125, NX02_07870, NX02_07885, NX02_08780, NX02_10545, NX02_11600, NX02_12315, NX02_14715, NX02_18580, NX02_18585, NX02_22610, NX02_23010, NX02_26635, NX02_14800.
11. (3R)-3-Hydroxyoctanoyl-[acyl-carrier protein] <=> trans-Oct-2-enoyl-[acp]. (3R)-3-Hydroxyoctanoyl-[acyl-carrier protein] <=> trans-Oct-2-enoyl-[acp] + H2O (R04537, EC 4.2.1.59). Catalysed by 3-hydroxyacyl-[acyl-carrier-protein] dehydratase: NX02_14325.
12. trans-Oct-2-enoyl-[acp] <=> Octanoyl-[acp]. Octanoyl-[acp] + NAD+ <=> trans-Oct-2-enoyl-[acp] + NADH + H+ (R04958, EC 1.3.1.9). Catalysed by enoyl-[acyl-carrier protein] reductase I: NX02_02285, NX02_02715, NX02_09570, NX02_20865, NX02_27450; enoyl-[acyl-carrier protein] reductase II: NX02_21160. Alternatively: Octanoyl-[acp] + NADP+ <=> trans-Oct-2-enoyl-[acp] + NADPH + H+ (R04959, EC 1.3.1.10). Catalysed by enoyl-[acyl-carrier protein] reductase I: NX02_02285, NX02_02715, NX02_09570, NX02_20865, NX02_27450.
13. Octanoyl-[acp] + Malonyl-[acyl-carrier protein] => 3-Oxodecanoyl-[acp]. Octanoyl-[acp] + Malonyl-[acyl-carrier protein] <=> 3-Oxodecanoyl-[acp] + CO2 + Acyl-carrier protein (R04960, EC 2.3.1.179). Catalysed by 3-oxoacyl-[acyl-carrier-protein] synthase II: NX02_11590.
14. 3-Oxodecanoyl-[acp] <=> (3R)-3-Hydroxydecanoyl-[acyl-carrier protein]. (3R)-3-Hydroxydecanoyl-[acyl-carrier protein] + NADP+ <=> 3-Oxodecanoyl-[acp] + NADPH (R04534, EC 1.1.1.100). Catalysed by 3-oxoacyl-[acyl-carrier protein] reductase: NX02_03085, NX02_05125, NX02_07870, NX02_07885, NX02_08780, NX02_10545, NX02_11600, NX02_12315, NX02_14715, NX02_18580, NX02_18585, NX02_22610, NX02_23010, NX02_26635, NX02_14800.
15. (3R)-3-Hydroxydecanoyl-[acyl-carrier protein] <=> trans-Dec-2-enoyl-[acp]. (3R)-3-Hydroxydecanoyl-[acyl-carrier protein] <=> trans-Dec-2-enoyl-[acp] + H2O (R04535, EC 4.2.1.59). Catalysed by 3-hydroxyacyl-[acyl-carrier-protein] dehydratase: NX02_14325.
16. trans-Dec-2-enoyl-[acp] <=> Decanoyl-[acp]. Decanoyl-[acp] + NAD+ <=> trans-Dec-2-enoyl-[acp] + NADH + H+ (R04961, EC 1.3.1.9). Catalysed by enoyl-[acyl-carrier protein] reductase I: NX02_02285, NX02_02715, NX02_09570, NX02_20865, NX02_27450; enoyl-[acyl-carrier protein] reductase II: NX02_21160. Alternatively: Decanoyl-[acp] + NADP+ <=> trans-Dec-2-enoyl-[acp] + NADPH + H+ (R04962, EC 1.3.1.10). Catalysed by enoyl-[acyl-carrier protein] reductase I: NX02_02285, NX02_02715, NX02_09570, NX02_20865, NX02_27450.
17. Decanoyl-[acp] + Malonyl-[acyl-carrier protein] => 3-Oxododecanoyl-[acp]. Decanoyl-[acp] + Malonyl-[acyl-carrier protein] <=> 3-Oxododecanoyl-[acp] + CO2 + Acyl-carrier protein (R04963, EC 2.3.1.179). Catalysed by 3-oxoacyl-[acyl-carrier-protein] synthase II: NX02_11590.
18. 3-Oxododecanoyl-[acp] <=> (3R)-3-Hydroxydodecanoyl-[acyl-carrier protein]. (3R)-3-Hydroxydodecanoyl-[acyl-carrier protein] + NADP+ <=> 3-Oxododecanoyl-[acp] + NADPH + H+ (R04964, EC 1.1.1.100). Catalysed by 3-oxoacyl-[acyl-carrier protein] reductase: NX02_03085, NX02_05125, NX02_07870, NX02_07885, NX02_08780, NX02_10545, NX02_11600, NX02_12315, NX02_14715, NX02_18580, NX02_18585, NX02_22610, NX02_23010, NX02_26635, NX02_14800.
19. (3R)-3-Hydroxydodecanoyl-[acyl-carrier protein] <=> trans-Dodec-2-enoyl-[acp]. (3R)-3-Hydroxydodecanoyl-[acyl-carrier protein] <=> trans-Dodec-2-enoyl-[acp] + H2O (R04965, EC 4.2.1.59). Catalysed by 3-hydroxyacyl-[acyl-carrier-protein] dehydratase: NX02_14325.
20. trans-Dodec-2-enoyl-[acp] <=> Dodecanoyl-[acyl-carrier protein]. Dodecanoyl-[acyl-carrier protein] + NAD+ <=> trans-Dodec-2-enoyl-[acp] + NADH + H+ (R04724, EC 1.3.1.9). Catalysed by enoyl-[acyl-carrier protein] reductase I: NX02_02285, NX02_02715, NX02_09570, NX02_20865, NX02_27450; enoyl-[acyl-carrier protein] reductase II: NX02_21160. Alternatively: Dodecanoyl-[acyl-carrier protein] + NADP+ <=> trans-Dodec-2-enoyl-[acp] + NADPH + H+ (R04725, EC 1.3.1.10). Catalysed by enoyl-[acyl-carrier protein] reductase I: NX02_02285, NX02_02715, NX02_09570, NX02_20865, NX02_27450.
21. Dodecanoyl-[acyl-carrier protein] + Malonyl-[acyl-carrier protein] => 3-Oxotetradecanoyl-[acp]. Dodecanoyl-[acyl-carrier protein] + Malonyl-[acyl-carrier protein] <=> 3-Oxotetradecanoyl-[acp] + CO2 + Acyl-carrier protein (R04726, EC 2.3.1.179). Catalysed by 3-oxoacyl-[acyl-carrier-protein] synthase II: NX02_11590.
22. 3-Oxotetradecanoyl-[acp] <=> (3R)-3-Hydroxytetradecanoyl-[acyl-carrier protein]. (3R)-3-Hydroxytetradecanoyl-[acyl-carrier protein] + NADP+ <=> 3-Oxotetradecanoyl-[acp] + NADPH + H+ (R04566, EC 1.1.1.100). Catalysed by 3-oxoacyl-[acyl-carrier protein] reductase: NX02_03085, NX02_05125, NX02_07870, NX02_07885, NX02_08780, NX02_10545, NX02_11600, NX02_12315, NX02_14715, NX02_18580, NX02_18585, NX02_22610, NX02_23010, NX02_26635, NX02_14800.
23. (3R)-3-Hydroxytetradecanoyl-[acyl-carrier protein] <=> trans-Tetradec-2-enoyl-[acp]. (3R)-3-Hydroxytetradecanoyl-[acyl-carrier protein] <=> trans-Tetradec-2-enoyl-[acp] + H2O (R04568, EC 4.2.1.59). Catalysed by 3-hydroxyacyl-[acyl-carrier-protein] dehydratase: NX02_14325.
24. trans-Tetradec-2-enoyl-[acp] <=> Tetradecanoyl-[acp]. Tetradecanoyl-[acp] + NAD+ <=> trans-Tetradec-2-enoyl-[acp] + NADH + H+ (R04966, EC 1.3.1.9). Catalysed by enoyl-[acyl-carrier protein] reductase I: NX02_02285, NX02_02715, NX02_09570, NX02_20865, NX02_27450; enoyl-[acyl-carrier protein] reductase II: NX02_21160. Alternatively: Tetradecanoyl-[acp] + NADP+ <=> trans-Tetradec-2-enoyl-[acp] + NADPH + H+ (R04967, EC 1.3.1.10). Catalysed by enoyl-[acyl-carrier protein] reductase I: NX02_02285, NX02_02715, NX02_09570, NX02_20865, NX02_27450.
25. Tetradecanoyl-[acp] + Malonyl-[acyl-carrier protein] => 3-Oxohexadecanoyl-[acp]. Tetradecanoyl-[acp] + Malonyl-[acyl-carrier protein] <=> 3-Oxohexadecanoyl-[acp] + CO2 + Acyl-carrier protein (R04968, EC 2.3.1.179). Catalysed by 3-oxoacyl-[acyl-carrier-protein] synthase II: NX02_11590.
26. 3-Oxohexadecanoyl-[acp] <=> (3R)-3-Hydroxypalmitoyl-[acyl-carrier protein]. (3R)-3-Hydroxypalmitoyl-[acyl-carrier protein] + NADP+ <=> 3-Oxohexadecanoyl-[acp] + NADPH + H+ (R04543, EC 1.1.1.100). Catalysed by 3-oxoacyl-[acyl-carrier protein] reductase: NX02_03085, NX02_05125, NX02_07870, NX02_07885, NX02_08780, NX02_10545, NX02_11600, NX02_12315, NX02_14715, NX02_18580, NX02_18585, NX02_22610, NX02_23010, NX02_26635, NX02_14800.
27. (3R)-3-Hydroxypalmitoyl-[acyl-carrier protein] <=> trans-Hexadec-2-enoyl-[acp]. (3R)-3-Hydroxypalmitoyl-[acyl-carrier protein] <=> trans-Hexadec-2-enoyl-[acp] + H2O (R04544, EC 4.2.1.59). Catalysed by 3-hydroxyacyl-[acyl-carrier-protein] dehydratase: NX02_14325.
28. trans-Hexadec-2-enoyl-[acp] <=> Hexadecanoyl-[acp]. Hexadecanoyl-[acp] + NAD+ <=> trans-Hexadec-2-enoyl-[acp] + NADH + H+ (R04969, EC 1.3.1.9). Catalysed by enoyl-[acyl-carrier protein] reductase I: NX02_02285, NX02_02715, NX02_09570, NX02_20865, NX02_27450; enoyl-[acyl-carrier protein] reductase II: NX02_21160. Alternatively: Hexadecanoyl-[acp] + NADP+ <=> trans-Hexadec-2-enoyl-[acp] + NADPH + H+ (R04970, EC 1.3.1.10). Catalysed by enoyl-[acyl-carrier protein] reductase I: NX02_02285, NX02_02715, NX02_09570, NX02_20865, NX02_27450.

Reaction sequence 2 (genes listed for only part of it)
1. Acetyl-CoA <=> Malonyl-CoA. ATP + Acetyl-CoA + HCO3- <=> ADP + Orthophosphate + Malonyl-CoA (R00742, EC 6.4.1.2). Catalysed by acetyl-CoA carboxylase, biotin carboxylase subunit: NX02_06730; acetyl-CoA carboxylase carboxyl transferase subunit alpha: NX02_10825; acetyl-CoA carboxylase carboxyl transferase subunit beta: NX02_11670; acetyl-CoA carboxylase biotin carboxyl carrier protein: NX02_06735.
2. Malonyl-CoA => Malonyl-[acyl-carrier protein]. Malonyl-CoA + Acyl-carrier protein <=> CoA + Malonyl-[acyl-carrier protein] (R01626, EC 2.3.1.39). Catalysed by [acyl-carrier-protein] S-malonyltransferase: NX02_11605.
3. From the substrate of step 1: Acetyl-CoA => Acetyl-[acyl-carrier protein]. Reaction R01624. No gene is listed for this step.
4. Acetyl-[acyl-carrier protein] + Malonyl-[acyl-carrier protein] => Acetoacetyl-[acp]. Reaction R04355 (NX02_11590), as in step 1 of reaction sequence 1.
Alternative to steps 3-4: Acetyl-CoA + Malonyl-[acyl-carrier protein] => Acetoacetyl-[acp]. Acetyl-CoA + Malonyl-[acyl-carrier protein] <=> Acetoacetyl-[acp] + CoA + CO2 (R10707, EC 2.3.1.180). Catalysed by 3-oxoacyl-[acyl-carrier-protein] synthase III: NX02_23455, NX02_25575.

Further reactions
Hexadecanoic acid => Palmitoyl-CoA. ATP + Hexadecanoic acid + CoA <=> AMP + Palmitoyl-CoA + Diphosphate (R01280, EC 6.2.1.3). Catalysed by long-chain-fatty-acid---CoA ligase: NX02_02380, NX02_18810, NX02_20690, NX02_24660.
Acyl-[acyl-carrier protein] + Malonyl-[acyl-carrier protein] => 3-Oxoacyl-[acyl-carrier protein]. Acyl-[acyl-carrier protein] + Malonyl-[acyl-carrier protein] <=> 3-Oxoacyl-[acyl-carrier protein] + CO2 + Acyl-carrier protein (R02768, EC 2.3.1.179). Catalysed by 3-oxoacyl-[acyl-carrier-protein] synthase II: NX02_11590.
3-Oxoacyl-[acyl-carrier protein] <=> (3R)-3-Hydroxyacyl-[acyl-carrier protein]. (3R)-3-Hydroxyacyl-[acyl-carrier protein] + NADP+ <=> 3-Oxoacyl-[acyl-carrier protein] + NADPH + H+ (R02767, EC 1.1.1.100). Catalysed by 3-oxoacyl-[acyl-carrier protein] reductase: NX02_03085, NX02_05125, NX02_07870, NX02_07885, NX02_08780, NX02_10545, NX02_11600, NX02_12315, NX02_14715, NX02_18580, NX02_18585, NX02_22610, NX02_23010, NX02_26635, NX02_14800.
(3R)-3-Hydroxyacyl-[acyl-carrier protein] <=> trans-2,3-Dehydroacyl-[acyl-carrier protein]. (3R)-3-Hydroxyacyl-[acyl-carrier protein] <=> trans-2,3-Dehydroacyl-[acyl-carrier protein] + H2O (R10208, EC 4.2.1.59). Catalysed by 3-hydroxyacyl-[acyl-carrier-protein] dehydratase: NX02_14325.
trans-2,3-Dehydroacyl-[acyl-carrier protein] <=> Acyl-[acyl-carrier protein]. Acyl-[acyl-carrier protein] + NAD+ <=> trans-2,3-Dehydroacyl-[acyl-carrier protein] + NADH + H+ (R01403, EC 1.3.1.9). Catalysed by enoyl-[acyl-carrier protein] reductase I: NX02_02285, NX02_02715, NX02_09570, NX02_20865, NX02_27450; enoyl-[acyl-carrier protein] reductase II: NX02_21160.
trans-2,3-Dehydroacyl-[acyl-carrier protein] <=> Acyl-[acyl-carrier protein]. Acyl-[acyl-carrier protein] + NADP+ <=> trans-2,3-Dehydroacyl-[acyl-carrier protein] + NADPH + H+ (R01404, EC 1.3.1.10). Catalysed by enoyl-[acyl-carrier protein] reductase I: NX02_02285, NX02_02715, NX02_09570, NX02_20865, NX02_27450.
Hexadecanoyl-[acp] + Malonyl-[acyl-carrier protein] => 3-Oxostearoyl-[acp]. Hexadecanoyl-[acp] + Malonyl-[acyl-carrier protein] <=> 3-Oxostearoyl-[acp] + Acyl-carrier protein + CO2 (R07762, EC 2.3.1.179). Catalysed by 3-oxoacyl-[acyl-carrier-protein] synthase II: NX02_11590.
3-Oxostearoyl-[acp] <=> (3R)-3-Hydroxyoctadecanoyl-[acyl-carrier protein]. 3-Oxostearoyl-[acp] + NADPH + H+ <=> (3R)-3-Hydroxyoctadecanoyl-[acyl-carrier protein] + NADP+ (R07763, EC 1.1.1.100). Catalysed by 3-oxoacyl-[acyl-carrier protein] reductase: NX02_03085, NX02_05125, NX02_07870, NX02_07885, NX02_08780, NX02_10545, NX02_11600, NX02_12315, NX02_14715, NX02_18580, NX02_18585, NX02_22610, NX02_23010, NX02_26635, NX02_14800.
(3R)-3-Hydroxyoctadecanoyl-[acyl-carrier protein] <=> (2E)-Octadecenoyl-[acp]. (3R)-3-Hydroxyoctadecanoyl-[acyl-carrier protein] <=> (2E)-Octadecenoyl-[acp] + H2O (R07764, EC 2.3.1.-, 4.2.1.-). Catalysed by 3-hydroxyacyl-[acyl-carrier-protein] dehydratase: NX02_14325.
(2E)-Octadecenoyl-[acp] <=> Octadecanoyl-[acyl-carrier protein]. (2E)-Octadecenoyl-[acp] + NADH + H+ <=> Octadecanoyl-[acyl-carrier protein] + NAD+ (R07765, EC 1.3.1.9). Catalysed by enoyl-[acyl-carrier protein] reductase I: NX02_02285, NX02_02715, NX02_09570, NX02_20865, NX02_27450; enoyl-[acyl-carrier protein] reductase II: NX02_21160.
Long-chain fatty acid => Long-chain acyl-CoA. ATP + Long-chain fatty acid + CoA <=> AMP + Diphosphate + Long-chain acyl-CoA (R00390, EC 6.2.1.3). Catalysed by long-chain-fatty-acid---CoA ligase: NX02_02380, NX02_18810, NX02_20690, NX02_24660.

Other genes on the map
NX02_02435: hypothetical protein [K02078]
NX02_11595: acyl carrier protein [K02078]
NX02_17775: phosphopantetheine-binding protein [K02078]
NX02_28115: hypothetical protein [K02078]

Compounds on the reference map, across all species
Acetyl-CoA; Malonyl-CoA; Palmitoyl-CoA; Acyl-[acyl-carrier protein]; Acyl-carrier protein; Hexadecanoic acid; Malonate; Long-chain fatty acid; 3-Oxoacyl-[acyl-carrier protein]; trans-2,3-Dehydroacyl-[acyl-carrier protein]; (9Z)-Octadecenoic acid; Oleoyl-[acyl-carrier protein]; Malonyl-[acyl-carrier protein]; (3R)-3-Hydroxyacyl-[acyl-carrier protein]; Octadecanoic acid; Decanoic acid; Dodecanoic acid; Long-chain acyl-CoA; Acetyl-[acyl-carrier protein]; Octadecanoyl-[acyl-carrier protein]; cis-Dec-3-enoyl-[acp]; But-2-enoyl-[acyl-carrier protein]; (3R)-3-Hydroxybutanoyl-[acyl-carrier protein]; (3R)-3-Hydroxydecanoyl-[acyl-carrier protein]; (3R)-3-Hydroxyoctanoyl-[acyl-carrier protein]; (3R)-3-Hydroxypalmitoyl-[acyl-carrier protein]; (3R)-3-Hydroxytetradecanoyl-[acyl-carrier protein]; Dodecanoyl-[acyl-carrier protein]; Acetoacetyl-[acp]; Butyryl-[acp]; 3-Oxohexanoyl-[acp]; (3R)-3-Hydroxyhexanoyl-[acyl-carrier protein]; trans-Hex-2-enoyl-[acp]; Hexanoyl-[acp]; 3-Oxooctanoyl-[acp]; trans-Oct-2-enoyl-[acp]; Octanoyl-[acp]; 3-Oxodecanoyl-[acp]; trans-Dec-2-enoyl-[acp]; Decanoyl-[acp]; 3-Oxododecanoyl-[acp]; (3R)-3-Hydroxydodecanoyl-[acyl-carrier protein]; trans-Dodec-2-enoyl-[acp]; 3-Oxotetradecanoyl-[acp]; trans-Tetradec-2-enoyl-[acp]; Tetradecanoyl-[acp]; 3-Oxohexadecanoyl-[acp]; trans-Hexadec-2-enoyl-[acp]; Hexadecanoyl-[acp]; Octanoic acid; Tetradecanoic acid; (9Z)-Hexadecenoic acid; 3-Oxostearoyl-[acp]; (3R)-3-Hydroxyoctadecanoyl-[acyl-carrier protein]; (2E)-Octadecenoyl-[acp]; Hexadecenoyl-[acyl-carrier protein]; Long-chain acyl-[acyl-carrier protein]; n-7 Unsaturated acyl-[acyl-carrier protein]

The pathway described above: Fatty acid biosynthesis - Sphingomonas sanxanigenens
KEGG pathway ssan00061
Class: Metabolism > Lipid metabolism

Modules complete in this genome
beta-Oxidation, acyl-CoA synthesis (M00086)
Fatty acid biosynthesis, initiation (M00082)
Fatty acid biosynthesis, elongation (M00083)

Related pathways
Citrate cycle (TCA cycle); Fatty acid elongation; Fatty acid degradation; beta-Alanine metabolism; Glycerolipid metabolism; Glycerophospholipid metabolism; Pyruvate metabolism; Lipoic acid metabolism
